Aromatic Compounds Degradation, Toluene Pathway in Lactobacillus mixtipabuli IWT30
Subsystem of EMBL GEMs Lactobacillus mixtipabuli IWT30, a genome-scale metabolic model of Lactobacillus mixtipabuli IWT30. It holds 4 reactions and 2 genes.
The model file names no subsystems; reactions are grouped by the subsystem or pathway that their identifiers have in BiGG, VMH, KEGG or MetaCyc, so a group may be only a fragment of its pathway.

- O2 + Catechol → 2-Hydroxymuconate semialdehyde in the cytosol. Catechol 2 3 dioxygenase (EC 1.13.11.2), no gene assigned.
- H2O + NAD+ + 2-Hydroxymuconate semialdehyde → 3 H+ + NADH + 2-Hydroxymuconate in the cytosol. 2 Hydroxymuconate semialdehyde (EC 1.2.1.85), no gene assigned.
- 2-Hydroxymuconate ⇌ 4-oxalocrotonate in the cytosol. 4 oxalocrotonate tautomerase (EC 5.3.2.6), encoded by WP_089109464.1.
- H+ + 4-oxalocrotonate → CO2 + 2-Oxopent-4-enoate in the cytosol. 4 oxalocrotonate decarboxylase, encoded by WP_089109919.1.